A KEGG organism pathway
Organism: Coprobacter fastidiosus (Prokaryotes > Bacteria > Bacteroidota > Coprobacter)
The steps and any description are KEGG's general ones. This genome's genes are matched to them by orthology.

[Reactions]
* Digalactosylceramide => Galactosylceramide. Digalactosylceramide + H2O <=> Galactosylceramide + D-Galactose (R04019, EC 3.2.1.22). Catalysed by alpha-galactosidase: Cfast33896_26480, Cfast33896_13080, Cfast33896_13220.
* Glucosylceramide => N-Acylsphingosine. Glucosylceramide + H2O <=> D-Glucose + N-Acylsphingosine (R01498, EC 3.2.1.45). Catalysed by glucosylceramidase: Cfast33896_05150, Cfast33896_13280, Cfast33896_13290, Cfast33896_13300.
* Lactosylceramide => Glucosylceramide. Lactosylceramide + H2O <=> Glucosylceramide + D-Galactose (R03355, EC 3.2.1.23). Catalysed by beta-galactosidase: galB_1 (Cfast33896_02880), Cfast33896_08530, Cfast33896_13190, galB_2 (Cfast33896_13330), Cfast33896_15520, Cfast33896_16450.
* Gangliotriaosylceramide-II3 sulfate => Lactosylceramide sulfate. Gangliotriaosylceramide-II3 sulfate + H2O <=> Lactosylceramide sulfate + N-Acetyl-D-galactosamine (R12963, EC 3.2.1.52). Catalysed by hexosaminidase: Cfast33896_10840, Cfast33896_10850.
* Globoside => alpha-D-Galactosyl-(1->4)-beta-D-galactosyl-(1->4)-beta-D-glucosyl-(1<->1)-ceramide. alpha-D-Galactosyl-(1->4)-beta-D-galactosyl-(1->4)-beta-D-glucosyl-(1<->1)-ceramide + N-Acetyl-D-galactosamine <=> Globoside + H2O (R04184, EC 3.2.1.52). Catalysed by hexosaminidase: Cfast33896_10840, Cfast33896_10850.
* alpha-D-Galactosyl-(1->4)-beta-D-galactosyl-(1->4)-beta-D-glucosyl-(1<->1)-ceramide => Lactosylceramide. alpha-D-Galactosyl-(1->4)-beta-D-galactosyl-(1->4)-beta-D-glucosyl-(1<->1)-ceramide + H2O <=> D-Galactose + Lactosylceramide (R03618, EC 3.2.1.22). Catalysed by alpha-galactosidase: Cfast33896_26480, Cfast33896_13080, Cfast33896_13220.
* N-Acetyl-D-galactosaminyl-(N-acetylneuraminyl)-D-galactosyl-D-glucosylceramide => GM3. N-Acetyl-D-galactosaminyl-(N-acetylneuraminyl)-D-galactosyl-D-glucosylceramide + H2O <=> GM3 + N-Acetyl-D-galactosamine (R04586, EC 3.2.1.52). Catalysed by hexosaminidase: Cfast33896_10840, Cfast33896_10850.
* GA2 => Lactosylceramide. GA2 + H2O <=> Lactosylceramide + N-Acetyl-D-galactosamine (R03492, EC 3.2.1.52). Catalysed by hexosaminidase: Cfast33896_10840, Cfast33896_10850.
* D-Glucosylsphingosine => Sphingosine. D-Glucosylsphingosine + H2O <=> D-Glucose + Sphingosine (R13178, EC 3.2.1.45). Catalysed by glucosylceramidase: Cfast33896_05150, Cfast33896_13280, Cfast33896_13290, Cfast33896_13300.

The pathway described above: Sphingolipid metabolism - Coprobacter fastidiosus
KEGG pathway cfas00600
Class: Metabolism > Lipid metabolism
